MapMan bin: Protein modification > phosphorylation (part 2 of 2)
Species: Glycine max
Database: MapMan bin assignment (MapMan store resource 533)
Identifier: 18.4
Parent bin: Protein modification
Child terms with annotated genes: Protein modification > phosphorylation > TKL protein kinase superfamily (1272); Protein modification > phosphorylation > protein kinase (CDC7) (2); Protein modification > phosphorylation > protein kinase (Haspin) (2); Protein modification > phosphorylation > bifunctional protein kinase and mRNA endoribonuclease (IRE) (4); Protein modification > phosphorylation > protein kinase (NAK) (4); Protein modification > phosphorylation > protein kinase (NEK) (16); Protein modification > phosphorylation > protein kinase (SCY1) (2); Protein modification > phosphorylation > protein kinase (TTK) (4); Protein modification > phosphorylation > protein kinase (ULK) (8); Protein modification > phosphorylation > protein kinase (VPS15) (2); Protein modification > phosphorylation > protein kinase (WEE) (2); Protein modification > phosphorylation > STE protein kinase superfamily (106); Protein modification > phosphorylation > protein kinase (TLK) (2); Protein modification > phosphorylation > atypical protein kinase (RIO) (4); Protein modification > phosphorylation > atypical protein kinase (ABC1) (35); Protein modification > phosphorylation > bifunctional cGMP-dependent protein kinase and phosphatase (PKG) (2); Protein modification > phosphorylation > protein tyrosine phosphatase (PTP) superfamily (12); Protein modification > phosphorylation > protein serine/threonine phosphatase superfamily (222); Protein modification > phosphorylation > protein aspartate phosphatase superfamily (31); Protein modification > phosphorylation > protein dual-specifity phosphatase families (16); Protein modification > phosphorylation > CMGC protein kinase superfamily (172); Protein modification > phosphorylation > CK protein kinase superfamily (33); Protein modification > phosphorylation > CAMK protein kinase superfamily (176); Protein modification > phosphorylation > AGC protein kinase superfamily (62); Protein modification > phosphorylation > protein kinase (Aurora) (5); Protein modification > phosphorylation > protein kinase (BUB) (2); Protein modification > phosphorylation > protein kinase (BUD32) (4)

Protein modification > phosphorylation > STE protein kinase superfamily, continued:
LOC100818488, LOC100786501, LOC100783717, LOC100784666, LOC100776227, LOC100783699, LOC100814188, LOC100795863, LOC100786284, LOC100819530, LOC100809903, LOC100782929, LOC100798607, LOC100778553, LOC100819177, LOC100784402, LOC100807806, LOC100816949, LOC100819762, LOC100782039, LOC100787064, WNK1, LOC100819665, MEKK, LOC100816060,
LOC100790554, WNK12, LOC100777350, MKK4, glyma.09g172600, WNK7, LOC100816187, LOC100803026, WNK2, LOC100817973, WNK8, glyma.12g226300, WNK9, glyma.06g238000, LOC100781764, LOC100807414, LOC100787920, LOC100804179, LOC100818366, WNK13, LOC100775637, LOC100819999, LOC100814422, LOC100786810, LOC100786910,
LOC100782937, LOC100778837, LOC100803471, glyma.10g092400, MAPKK2, LOC100786897, LOC100796935, LOC100799752, LOC100820176, LOC100797994, LOC100793223, LOC100790701, LOC100804100, LOC100793654, LOC100792457, WNK6, LOC100799550, LOC121175054, LOC100807537, LOC100819537, LOC100811264, WNK5, LOC100775959, LOC100794648, LOC100780004,
glyma.11g170000, LOC100784935, LOC100779001, LOC100789241, LOC100813256, glyma.04g036300

Protein modification > phosphorylation > protein kinase (TLK) (2):
- LOC100789927 (serine/threonine-protein kinase TOUSLED)
- LOC100805168 (serine/threonine-protein kinase TOUSLED)

Protein modification > phosphorylation > atypical protein kinase (RIO) (4):
- glyma.09g261900
- LOC100789490 (serine/threonine-protein kinase rio2)
- LOC100797607 (serine/threonine-protein kinase rio2)
- LOC100799345 (serine/threonine-protein kinase rio1)

Protein modification > phosphorylation > atypical protein kinase (ABC1) (35):
LOC100813009, LOC100819619, LOC100789079, LOC100776761, LOC100801705, LOC100785128, LOC100777976, LOC100791330, LOC100796182, LOC100785756, LOC100794474, LOC100817043, LOC100819724, LOC100790292, LOC100803551, LOC100786615, LOC100813986, LOC100802483, LOC100802638, LOC100811652, LOC100807245, LOC100804500, LOC100779687, LOC100795543, LOC100782151,
LOC100797467, LOC100808050, LOC100783266, LOC100781663, LOC100775929, LOC100802848, LOC100805603, LOC100804542, LOC100819754, LOC100802460

Protein modification > phosphorylation > bifunctional cGMP-dependent protein kinase and phosphatase (PKG) (2):
- LOC100781992 (protein phosphatase 2C and cyclic nucleotide-binding/kinase domain-containing protein)
- LOC100799821 (protein phosphatase 2C and cyclic nucleotide-binding/kinase domain-containing protein)

Protein modification > phosphorylation > protein tyrosine phosphatase (PTP) superfamily (12):
glyma.20g173900, LOC100306388, LOC100527219, LOC100785520, LOC100785746, LOC100787713, LOC100791465, LOC100797254, LOC100799968, LOC100808199, LOC100814279, PTP1

Protein modification > phosphorylation > protein serine/threonine phosphatase superfamily (222):
LOC121172626, LOC100776356, LOC100817449, LOC100803420, LOC102666789, LOC100786941, LOC100804302, LOC100790406, LOC100776518, LOC100805030, glyma.u010500, LOC100778238, LOC100820099, glyma.20g241100, LOC100813306, LOC100817397, LOC100815724, LOC100783603, LOC100776048, LOC100806476, LOC100794801, LOC100807302, LOC100812137, LOC100812974, LOC100808597,
LOC100815725, LOC100792998, LOC100781388, LOC100811943, LOC100789934, LOC100782003, LOC100782648, LOC100794039, LOC100804061, LOC100815312, LOC100784312, LOC100805281, LOC100811922, LOC100804558, LOC100802394, LOC100794630, LOC100814799, LOC100814349, glyma.04g060300, LOC100807697, LOC100820006, LOC100779241, LOC100788093, LOC100793293, LOC100811658,
LOC100799449, LOC100797070, LOC100806230, glyma.04g016100, LOC100808669, LOC100786416, LOC100801108, LOC100804366, LOC100787942, LOC102667117, LOC100807329, LOC100777448, LOC100775273, LOC100803764, LOC100795277, LOC100782492, LOC100813810, LOC100793667, LOC100799440, LOC100798957, LOC100782279, LOC100820303, LOC100807069, LOC100775767, LOC102664346,
LOC100802159, LOC100777920, LOC100807886, LOC100785413, LOC100810695, LOC100782689, LOC100813333, LOC100783950, LOC100775371, LOC100795728, LOC100779571, LOC100818568, LOC100812903, LOC100789207, LOC100799218, LOC100807559, LOC100808198, LOC100786856, LOC100800232, LOC100809068, LOC100802639, LOC100798408, LOC100790373, LOC100807396, LOC100775577,
LOC100798842, LOC100781098, LOC100815902, LOC100785874, LOC100797758, LOC100819846, LOC100805081, LOC100794388, LOC100778367, LOC100794578, LOC100812326, LOC100789058, LOC100813073, LOC100779143, LOC100815245, LOC100804212, LOC100816587, LOC100808955, LOC100807531, LOC100796862, LOC100814863, LOC547661, LOC100781535, LOC100803321, LOC100815565,
LOC100778298, LOC100813157, LOC100790490, LOC100808283, glyma.15g025700, LOC100790801, LOC100785905, LOC100809958, LOC100807235, LOC100808304, LOC100797934, LOC100810538, LOC100811413, LOC100819870, LOC100795156, LOC100791404, LOC100811438, LOC100781390, LOC100793000, LOC100802007, LOC100788774, LOC100790374, LOC100776787, LOC100786790, LOC100796161,
LOC100813740, LOC100795893, LOC100818903, LOC100788485, LOC100816114, LOC100786778, LOC100787633, LOC100814123, LOC100819791, LOC100805795, LOC100787659, LOC100814538, LOC100776795, LOC100795137, LOC100811593, LOC100776298, LOC100781548, LOC100787778, LOC102662702, LOC100813138, LOC100796959, LOC100791754, LOC100775758, LOC100782634, LOC100781949,
LOC100803269, LOC100527622, LOC100814772, LOC100783178, LOC100799748, LOC100795017, LOC100798340, LOC100798308, LOC100816262, LOC100816201, LOC100813248, LOC100801722, LOC100810214, LOC100775812, LOC100791655, glyma.04g122500, LOC100801309, LOC100814087, LOC100499713, LOC100794029, LOC100802851, LOC100813792, LOC100791944, glyma.10g070400, LOC100781476,
LOC100813763, LOC100802657, LOC100793051, LOC100780047, LOC100776867, LOC100791448, LOC100819623, LOC100810751, LOC100778015, LOC100790813, LOC100805538, glyma.06g290200, LOC100797292, LOC100781874, LOC100809663, LOC100806083, LOC100779913, LOC100785388, LOC100809465, LOC100802106, LOC100788149, LOC100789914

Protein modification > phosphorylation > protein aspartate phosphatase superfamily (31):
- glyma.13g225100
- LOC100803155 (mitochondrial import inner membrane translocase subunit TIM50)
- LOC100783451 (CTD small phosphatase-like protein 2-like)
- LOC100799803 (CTD small phosphatase-like protein 2)
- LOC100798750 (RNA polymerase II C-terminal domain phosphatase-like 3)
- LOC100790196 (RNA polymerase II C-terminal domain phosphatase-like 3)
- LOC100810756 (uncharacterized LOC100810756)
- LOC100806822 (uncharacterized FCP1 homology domain-containing protein C1271.03c)
- LOC100799315 (eyes absent homolog 4-like)
- LOC100819722 (RNA polymerase II C-terminal domain phosphatase-like 1)
- LOC100816525 (RNA polymerase II C-terminal domain phosphatase-like 1)
- LOC100811605 (RNA polymerase II C-terminal domain phosphatase-like 2)
- LOC100813300 (uncharacterized LOC100813300)
- LOC100798665 (CTD small phosphatase-like protein 2)
- LOC100812010 (ubiquitin-like domain-containing CTD phosphatase-like)
- LOC100817297 (ubiquitin-like domain-containing CTD phosphatase 1)
- LOC100814542 (RNA polymerase II C-terminal domain phosphatase-like 1)
- LOC100791661 (eyes absent homolog)
- LOC100786602 (CTD small phosphatase-like protein 2)
- LOC100777842 (RNA polymerase II C-terminal domain phosphatase-like 2)
- LOC100775411 (mitochondrial import inner membrane translocase subunit TIM50-like)
- LOC100786396 (probable C-terminal domain small phosphatase)
- LOC100804307 (CTD small phosphatase-like protein 2)
- LOC100785704 (ubiquitin-like domain-containing CTD phosphatase-like)
- LOC100789209 (RNA polymerase II C-terminal domain phosphatase-like 1)
- LOC100809489 (uncharacterized LOC100809489)
- LOC100800381 (RNA polymerase II C-terminal domain phosphatase-like 4)
- LOC100806707 (uncharacterized LOC100806707)
- LOC102667366 (uncharacterized FCP1 homology domain-containing protein C1271.03c)
- glyma.14g059000
- LOC100785033 (RNA polymerase II C-terminal domain phosphatase-like 4)

Protein modification > phosphorylation > protein dual-specifity phosphatase families (16):
- LOC100806021 (protein-tyrosine-phosphatase IBR5)
- LOC100808721 (protein-tyrosine-phosphatase IBR5)
- LOC100306342 (uncharacterized LOC100306342)
- LOC100791993 (dual specificity protein phosphatase PHS1)
- LOC100777406 (protein-tyrosine-phosphatase MKP1)
- LOC100805738 (protein-tyrosine-phosphatase MKP1)
- LOC100782633 (protein-tyrosine-phosphatase MKP1)
- LOC100776877 (dual specificity protein phosphatase 12)
- LOC100775448 (protein-tyrosine-phosphatase MKP1)
- LOC100802311 (protein-tyrosine-phosphatase MKP1)
- LOC100804683 (dual specificity protein phosphatase 12)
- glyma.06g165300
- LOC100806191 (dual specificity protein phosphatase 1)
- LOC100799468 (dual specificity protein phosphatase PHS1)
- LOC100790177 (protein-tyrosine-phosphatase MKP1)
- LOC102661225 (dual specificity protein phosphatase PHS1)

Protein modification > phosphorylation > CMGC protein kinase superfamily (172):
BIN2, glyma.07g100200, glyma.08g050900, glyma.11g021800, glyma.13g263600, glyma.16g001500, glyma.19g174500, glyma.u021800, GSK-3, LOC100127418, LOC100305373, LOC100306031, LOC100775462, LOC100776388, LOC100776564, LOC100776578, LOC100776784, LOC100776854, LOC100776908, LOC100778588, LOC100779413, LOC100779448, LOC100779909, LOC100780095, LOC100780359,
LOC100780831, LOC100780860, LOC100781059, LOC100781115, LOC100781183, LOC100781209, LOC100781650, LOC100781957, LOC100782453, LOC100782603, LOC100782865, LOC100783422, LOC100783988, LOC100784150, LOC100784192, LOC100784315, LOC100784406, LOC100784474, LOC100784523, LOC100784848, LOC100785306, LOC100786225, LOC100786314, LOC100786357, LOC100786458,
LOC100786837, LOC100786843, LOC100786931, LOC100787087, LOC100787268, LOC100787677, LOC100788046, LOC100788131, LOC100788319, LOC100788612, LOC100788727, LOC100788840, LOC100789357, LOC100789359, LOC100790060, LOC100790750, LOC100790917, LOC100791743, LOC100791757, LOC100791829, LOC100791858, LOC100792173, LOC100792524, LOC100792777, LOC100792842,
LOC100793033, LOC100793565, LOC100793573, LOC100793729, LOC100793851, LOC100794990, LOC100795189, LOC100795624, LOC100795659, LOC100795722, LOC100795734, LOC100795755, LOC100795768, LOC100795971, LOC100796152, LOC100796719, LOC100797095, LOC100797975, LOC100798022, LOC100798608, LOC100798863, LOC100798867, LOC100799304, LOC100799387, LOC100799582,
LOC100799839, LOC100800878, LOC100801339, LOC100801808, LOC100801952, LOC100802148, LOC100802451, LOC100802680, LOC100802698, LOC100802929, LOC100803024, LOC100803070, LOC100803293, LOC100803328, LOC100804022, LOC100804452, LOC100804781, LOC100804891, LOC100805055, LOC100805119, LOC100805830, LOC100806839, LOC100807109, LOC100807590, LOC100807756,
LOC100807993, LOC100808061, LOC100808571, LOC100808961, LOC100809984, LOC100810150, LOC100810237, LOC100810714, LOC100810748, LOC100810777, LOC100810838, LOC100810924, LOC100811346, LOC100811724, LOC100811788, LOC100811862, LOC100812800, LOC100812801, LOC100813433, LOC100813528, LOC100814013, LOC100814081, LOC100814156, LOC100814207, LOC100814263,
LOC100814438, LOC100814934, LOC100814976, LOC100815293, LOC100815697, LOC100816047, LOC100817289, LOC100817372, LOC100817795, LOC100817819, LOC100817858, LOC100819318, LOC100819558, LOC100819679, LOC100820098, LOC100820471, LOC547738, LOC548056, MAPK16-4, MAPK2, MPK4A, MPK4B

Protein modification > phosphorylation > CK protein kinase superfamily (33):
- glyma.03g101400
- LOC100778165 (casein kinase 1-like protein 2)
- LOC100778855 (casein kinase 1-like protein HD16)
- LOC100779382 (casein kinase 1-like protein HD16)
- LOC100779936 (casein kinase 1-like protein 3)
- LOC100781494 (casein kinase 1-like protein 6)
- LOC100782913 (casein kinase 1-like protein 3)
- LOC100783819 (casein kinase 1-like protein HD16)
- LOC100783824 (casein kinase 1-like protein 6)
- LOC100784627 (casein kinase 1-like protein 1)
- LOC100785851 (casein kinase 1-like protein 1)
- LOC100786777 (casein kinase 1-like protein 1)
- LOC100787808 (casein kinase 1-like protein 1)
- LOC100789031 (casein kinase 1-like protein 6)
- LOC100790721 (casein kinase 1-like protein 10)
- LOC100792736 (casein kinase I)
- LOC100795570 (casein kinase I)
- LOC100798768 (casein kinase 1-like protein 3)
- LOC100799630 (casein kinase 1-like protein HD16)
- LOC100800125 (casein kinase 1-like protein HD16)
- LOC100800342 (casein kinase 1-like protein 3)
- LOC100800869 (casein kinase 1-like protein HD16)
- LOC100801967 (casein kinase 1-like protein HD16)
- LOC100803733 (casein kinase 1-like protein HD16)
- LOC100804897 (casein kinase 1-like protein 10)
- LOC100805890 (casein kinase 1-like protein 3)
- LOC100807373 (casein kinase 1-like protein HD16)
- LOC100807882 (casein kinase 1-like protein 6)
- LOC100809220 (casein kinase 1-like protein 12)
- LOC100810377 (casein kinase 1-like protein 4)
- LOC100811567 (casein kinase 1-like protein 1)
- LOC100819017 (casein kinase 1-like protein 2)
- LOC100819969 (casein kinase 1-like protein HD16)

Protein modification > phosphorylation > CAMK protein kinase superfamily (176):
LOC100810319, LOC100808536, LOC100799169, LOC100812388, LOC100801399, LOC100814655, LOC102661902, LOC100792610, LOC100814847, LOC100807940, LOC100806771, LOC100794566, LOC100776013, LOC100804244, LOC100794177, glyma.18g202100, LOC100818156, LOC100780524, LOC100776754, LOC100800415, LOC100788662, LOC100815088, SPK-4, LOC100784566, LOC100801065,
LOC100788245, LOC100779991, LOC100819792, LOC100811380, glyma.14g040200, CDPK-GAMMA, LOC100783922, SPK-1, LOC100801175, LOC100777218, LOC100778117, glyma.10g001700, LOC100780629, LOC100812424, glyma.02g235100, LOC100810976, LOC100805688, LOC100811596, LOC100819061, LOC100807981, LOC100798941, PPCK2, LOC100790062, LOC100797449, LOC100807927,
LOC100792058, glyma.13g069500, LOC547644, LOC100782714, PPCK3, LOC100785444, LOC100783967, LOC102659421, LOC100796256, LOC100806678, LOC100803787, LOC100817249, LOC100809977, LOC100812316, LOC100789052, LOC100812843, LOC100807672, LOC100815660, LOC100804752, LOC100801834, LOC100798913, LOC100813117, LOC100811585, LOC100776088, LOC100778471,
LOC100775885, LOC100798091, LOC100781355, LOC100816735, LOC100790745, LOC100808399, LOC100790133, LOC100800559, LOC100794852, PPCK4, LOC100817321, SNRK1.1, LOC100804702, LOC100779500, LOC100813232, LOC100793276, LOC100793165, LOC100817713, LOC100800376, LOC100804018, LOC100789178, LOC100788440, LOC100788568, LOC100812259, LOC100815681,
LOC100803625, LOC100794568, CDPK, glyma.04g061500, LOC100816157, LOC100786269, LOC100791002, LOC100800664, LOC100778173, LOC100809324, LOC100777497, LOC102666917, LOC100781819, LOC100783262, LOC100803631, LOC100784173, PPCK1, LOC100781111, LOC100807567, LOC100814720, LOC100798651, LOC100784786, LOC100816254, LOC100786078, LOC100816859,
LOC100811923, LOC100783079, LOC100806762, LOC100777096, LOC100796687, LOC100805961, LOC100790905, LOC102667541, LOC100780887, LOC100805954, LOC100790443, LOC100803313, LOC100786190, LOC100812729, LOC100811834, LOC100815651, LOC100819351, LOC100786097, LOC100809838, LOC100783251, LOC100788327, LOC100815320, LOC100814475, LOC100793377, glyma.17g260900,
LOC100779316, LOC100801716, SPK-3, LOC100805710, LOC100788746, LOC100815721, LOC100781666, LOC100801753, LOC100779935, LOC100777468, LOC100794136, LOC100794478, LOC100780478, LOC100818929, LOC100785692, LOC100806949, LOC100786389, LOC732616, glyma.19g111300, LOC100820422, LOC100785077, SPK-2, LOC100796253, LOC100816625, SNRK1,
CDPK-BETA

Protein modification > phosphorylation > AGC protein kinase superfamily (62):
- LOC100775924 (protein kinase PINOID 2)
- LOC100776796 (phototropin-1)
- LOC100776995 (probable serine/threonine protein kinase IREH1)
- LOC100777988 (protein kinase PINOID 2)
- LOC100778383 (serine/threonine-protein kinase WAG1)
- LOC100779528 (serine/threonine-protein kinase tricornered)
- LOC100781600 (serine/threonine-protein kinase D6PKL2)
- LOC100781770 (serine/threonine-protein kinase tricornered)
- LOC100782070 (serine/threonine-protein kinase UCN)
- LOC100783095 (serine/threonine-protein kinase tricornered)
- LOC100783286 (serine/threonine-protein kinase tricornered)
- LOC100784301 (serine/threonine-protein kinase RHS3)
- LOC100784955 (serine/threonine-protein kinase D6PKL1)
- LOC100785281 (serine/threonine-protein kinase UCNL)
- LOC100785773 (serine/threonine-protein kinase OXI1)
- LOC100787216 (protein kinase PINOID 2)
- LOC100788780 (3-phosphoinositide-dependent protein kinase 2)
- LOC100789339 (serine/threonine-protein kinase D6PKL1)
- LOC100789649 (serine/threonine-protein kinase tricornered)
- LOC100792120 (serine/threonine-protein kinase D6PKL1)
- LOC100792314 (serine/threonine-protein kinase D6PK)
- LOC100795087 (serine/threonine-protein kinase tricornered)
- LOC100795536 (protein kinase PINOID)
- LOC100798088 (serine/threonine-protein kinase D6PKL2)
- LOC100798259 (serine/threonine-protein kinase AtPK2/AtPK19-like)
- LOC100800019 (serine/threonine-protein kinase D6PK)
- LOC100800825 (serine/threonine-protein kinase AtPK2/AtPK19)
- LOC100801891 (3-phosphoinositide-dependent protein kinase 2)
- LOC100802177 (serine/threonine-protein kinase tricornered)
- LOC100802402 (protein kinase PVPK-1)
- LOC100802478 (serine/threonine-protein kinase AGC1-7)
- LOC100802487 (serine/threonine-protein kinase OXI1)
- LOC100802592 (serine/threonine-protein kinase D6PKL1)
- LOC100802613 (serine/threonine-protein kinase UCNL)
- LOC100803509 (serine/threonine-protein kinase AtPK2/AtPK19)
- LOC100803708 (serine/threonine-protein kinase D6PK)
- LOC100804524 (phototropin-1)
- LOC100804783 (phototropin-2)
- LOC100805439 (serine/threonine-protein kinase tricornered)
- LOC100805455 (serine/threonine-protein kinase tricornered)
- LOC100805940 (serine/threonine-protein kinase tricornered)
- LOC100806311 (probable serine/threonine protein kinase IRE)
- LOC100810909 (protein kinase PVPK-1)
- LOC100811359 (serine/threonine-protein kinase tricornered)
- LOC100812077 (protein kinase PVPK-1)
- LOC100813470 (serine/threonine-protein kinase D6PKL1)
- LOC100813693 (serine/threonine-protein kinase OXI1)
- LOC100814085 (serine/threonine-protein kinase tricornered)
- LOC100815359 (serine/threonine-protein kinase D6PKL1)
- LOC100815648 (protein kinase PINOID)
- LOC100815717 (serine/threonine-protein kinase tricornered)
- LOC100815910 (serine/threonine-protein kinase D6PKL1)
- LOC100816852 (probable serine/threonine protein kinase IREH1)
- LOC100817565 (phototropin-1)
- LOC100817778 (serine/threonine-protein kinase WAG1)
- LOC100817975 (probable serine/threonine protein kinase IRE)
- LOC100818352 (serine/threonine-protein kinase D6PK)
- LOC100819001 (serine/threonine-protein kinase RHS3)
- LOC100820096 (phototropin-2)
- LOC100820558 (serine/threonine-protein kinase tricornered)
- S6K1A (S6 Kinase 1)
- S6K1B (S6 Kinase 1)

Protein modification > phosphorylation > protein kinase (Aurora) (5):
- glyma.01g145100
- LOC100775451 (serine/threonine-protein kinase Aurora-1)
- LOC100775802 (serine/threonine-protein kinase Aurora-3)
- LOC100800111 (serine/threonine-protein kinase Aurora-3)
- LOC100803678 (serine/threonine-protein kinase Aurora-1-like)

Protein modification > phosphorylation > protein kinase (BUB) (2):
LOC100802272, LOC100783171

Protein modification > phosphorylation > protein kinase (BUD32) (4):
glyma.02g191000, LOC100813383, glyma.11g162800, LOC100782376
